# Glycine, serine and threonine metabolism - Candidatus Portiera aleyrodidarum BT-B-HRs
KEGG pathway ply00260
Organism: Candidatus Portiera aleyrodidarum BT-B-HRs (Prokaryotes > Bacteria > other Gammaproteobacteria > Portiera)
Derived from the reference map by orthology, which does not show that the pathway is active here.
Class: Metabolism > Amino acid metabolism

[Threonine biosynthesis, aspartate => homoserine => threonine (module M00018, complete in this genome)]
Step 1: L-Aspartate => 4-Phospho-L-aspartate. ATP + L-Aspartate <=> ADP + 4-Phospho-L-aspartate (R00480, EC 2.7.2.4). Catalysed by aspartate kinase: C530_224.
Step 2: 4-Phospho-L-aspartate => L-Aspartate 4-semialdehyde. L-Aspartate 4-semialdehyde + Orthophosphate + NADP+ <=> 4-Phospho-L-aspartate + NADPH + H+ (R02291, EC 1.2.1.11). Catalysed by aspartate-semialdehyde dehydrogenase: C530_035.
Step 3: L-Aspartate 4-semialdehyde <=> L-Homoserine. L-Homoserine + NAD+ <=> L-Aspartate 4-semialdehyde + NADH + H+ (R01773, EC 1.1.1.3). Catalysed by homoserine dehydrogenase: C530_277. Alternatively: L-Homoserine + NADP+ <=> L-Aspartate 4-semialdehyde + NADPH + H+ (R01775, EC 1.1.1.3). Catalysed by homoserine dehydrogenase: C530_277.
Step 4: L-Homoserine => O-Phospho-L-homoserine. ATP + L-Homoserine <=> ADP + O-Phospho-L-homoserine (R01771, EC 2.7.1.39). Catalysed by homoserine kinase type II: C530_263.
Step 5: O-Phospho-L-homoserine => L-Threonine. O-Phospho-L-homoserine + H2O <=> L-Threonine + Orthophosphate (R01466, EC 4.2.3.1). Catalysed by threonine synthase: C530_278.

[Further reactions]
L-Serine => Pyruvate. L-Serine <=> Pyruvate + Ammonia (R00220, EC 4.3.1.19). Catalysed by threonine dehydratase: C530_020.
Dihydrolipoylprotein => Lipoylprotein. Dihydrolipoylprotein + NAD+ <=> Lipoylprotein + NADH + H+ (R03815, EC 1.8.1.4). Catalysed by dihydrolipoyl dehydrogenase: C530_114.
L-Threonine => 2-Oxobutanoate. L-Threonine <=> 2-Oxobutanoate + Ammonia (R00996, EC 4.3.1.19). Catalysed by threonine dehydratase: C530_020.
L-Serine => L-Tryptophan. L-Serine + Indoleglycerol phosphate <=> L-Tryptophan + D-Glyceraldehyde 3-phosphate + H2O (R02722, EC 4.2.1.20). Catalysed by tryptophan synthase alpha chain: C530_229; tryptophan synthase beta chain: C530_228.

[Modules complete in this genome]
Threonine biosynthesis, aspartate => homoserine => threonine (M00018)
